Murein Recycling in Thermus thermophilus HB8
Subsystem of EMBL GEMs Thermus thermophilus HB8, a genome-scale metabolic model of Thermus thermophilus HB8. It holds 14 reactions and 7 genes.
The model file names no subsystems; reactions are grouped by the subsystem or pathway that their identifiers have in BiGG, VMH, KEGG or MetaCyc, so a group may be only a fragment of its pathway.

1. D alanine D alanine dipeptidase (ALAALAD_1), EC 3.4.13.22
   D-Alanyl-D-alanine + H2O → 2 D-Alanine  (periplasm)

2. Murein D,D-endopeptidase (murein5px4p) (periplasm) (MDDEP3pp)
   H2O + Two disacharide linked murein units, pentapeptide crosslinked tetrapeptide (A2pm->D-ala) (middle of chain) → Two linked disacharide pentapeptide and tetrapeptide murein units (uncrosslinked, middle of chain)  (periplasm)

3. Murein L,D-endopeptidase (murein5px3p) (periplasm) (MLDEP2pp)
   H2O + Two disacharide linked murein units, pentapeptide corsslinked tripeptide (A2pm->A2pm) (middle of chain) → Two linked disacharide pentapeptide and tripeptide murein units (uncrosslinked, middle of chain)  (periplasm)
   Genes: YP_144531.1 or YP_144760.1 or YP_145036.1

4. Murein lytic transglycosylase (murein4p3p) (periplasm) (MLTGY2pp)
   Two linked disacharide tetrapeptide and tripeptide murein units (uncrosslinked, middle of chain) → N-Acetyl-D-glucosamine(anhydrous)N-Acetylmuramyl-tripeptide + N-Acetyl-D-glucosamine(anhydrous)N-Acetylmuramyl-tetrapeptide  (periplasm)
   Genes: YP_144737.1

5. N-Acetyl-D-glucosamine(anhydrous)N-Acetylmuramyl-tripeptide amidase (periplasm) (AGM3PApp)
   N-Acetyl-D-glucosamine(anhydrous)N-Acetylmuramyl-tripeptide + H2O → L-alanine-D-glutamate-meso-2,6-diaminoheptanedioate + N-Acetyl-D-glucosamine(anhydrous)N-Acetylmuramic acid  (periplasm)
   Genes: YP_144167.1 or YP_144638.1

6. Tripeptide (LalaDgluMdap) transport via ABC system (periplasm) (3PEPTabcpp)
   ATP [cytosol] + H2O [cytosol] + L-alanine-D-glutamate-meso-2,6-diaminoheptanedioate [periplasm] → L-alanine-D-glutamate-meso-2,6-diaminoheptanedioate [cytosol] + ADP [cytosol] + H+ [cytosol] + Phosphate [cytosol]

7. L-alanyl-gamma-D-glutamyl-meso-diaminopimelate hydrolase (LADGMDH)
   L-alanine-D-glutamate-meso-2,6-diaminoheptanedioate + H2O → Meso-2,6-Diaminoheptanedioate + L-alanine-D-glutamate  (cytosol)

8. L-alanyl-gamma-glutamate epimerase (ALAGLUE), EC 5.1.1.20
   L-alanine-D-glutamate ⇌ L-alanine-L-glutamate  (cytosol)
   Genes: YP_145090.1

9. L-alanyl-gamma-L-glutamate peptidase (LALGP), EC 3.4.13.18
   L-alanine-L-glutamate + H2O → L-Alanine + L-Glutamate  (cytosol)

10. UDP-N-acetylmuramate:L-alanyl-gamma-D-glutamyl-meso-diaminopimelate ligase (UM3PL)
   L-alanine-D-glutamate-meso-2,6-diaminoheptanedioate + ATP + UDP-N-acetylmuramate → ADP + H+ + Phosphate + UDP-N-acetylmuramoyl-L-alanyl-D-gamma-glutamyl-meso-2,6-diaminopimelate  (cytosol)

11. N-Acetyl-D-glucosamine(anhydrous)N-Acetylmuramyl-tetrapeptide amidase (periplasm) (AGM4PApp)
   N-Acetyl-D-glucosamine(anhydrous)N-Acetylmuramyl-tetrapeptide + H2O → L-alanine-D-glutamate-meso-2,6-diaminoheptanedioate-D-alanine + N-Acetyl-D-glucosamine(anhydrous)N-Acetylmuramic acid  (periplasm)
   Genes: YP_144167.1 or YP_144638.1

12. Tetrapeptide (LalaDgluMdapDala) transport via ABC system (periplasm) (4PEPTabcpp)
   ATP [cytosol] + H2O [cytosol] + L-alanine-D-glutamate-meso-2,6-diaminoheptanedioate-D-alanine [periplasm] → L-alanine-D-glutamate-meso-2,6-diaminoheptanedioate-D-alanine [cytosol] + ADP [cytosol] + H+ [cytosol] + Phosphate [cytosol]

13. Tetrapeptide L,D-carboxypeptidase (4PCP)
   L-alanine-D-glutamate-meso-2,6-diaminoheptanedioate-D-alanine + H2O → L-alanine-D-glutamate-meso-2,6-diaminoheptanedioate + D-Alanine  (cytosol)

14. Murein lytic transglycosylase (murein3p3p) (periplasm) (MLTGY3pp)
   Two linked disacharide tripeptide murein units (uncrosslinked, middle of chain) → 2 N-Acetyl-D-glucosamine(anhydrous)N-Acetylmuramyl-tripeptide  (periplasm)
   Genes: YP_144737.1

Genes: YP_144167.1, YP_144638.1, YP_145090.1, YP_144531.1, YP_144760.1, YP_145036.1, YP_144737.1